A KEGG organism pathway
Organism: Homarus americanus (American lobster) (Eukaryotes > Animals > other Arthropods > Crustaceans)
Derived from the reference map by orthology, which does not show that the pathway is active here.

Interactions and regulation (reference wiring, genes placed by orthology)
- Key: -> activation, -| inhibition, => induced expression, =| repressed expression, --- binding, -+- dissociation, ..> indirect effect, -/- lost interaction, ... state change.
- 121866540 [PEX1] is linked to Pex6 (relation type not given)
- Pex13 is linked to 121863260 [PEX14] (relation type not given)
- Pex5 is linked to 121863260 [PEX14] (relation type not given)

Genes
- Pex16 (121872619): peroxisomal membrane protein PEX16-like isoform X1 [K13335]
- Pex3 (121869323): peroxisomal biogenesis factor 3-like [K13336]
- Pex19 (121869104): peroxisomal biogenesis factor 19-like [K13337]
- 121857452: ATP-binding cassette sub-family D member 3-like [K05677; EC 7.6.2.4]
- 121866540: peroxisome biogenesis factor 1-like [K13338; EC 3.6.4.-]
- Pex6 (121874108): peroxisome assembly factor 2-like isoform X1 [K13339; EC 3.6.4.-]
- Pex5 (121871215): peroxisomal targeting signal 1 receptor-like [K13342]
- 121863260: peroxisomal membrane protein PEX14-like [K13343]
- Pex13 (121862798): probable peroxisomal membrane protein PEX13 [K13344]
- Pex12 (121862911): peroxisome assembly protein 12-like [K13345]
- Pex10 (121853303): peroxisome biogenesis factor 10-like [K13346; EC 2.3.2.27]
- Pex2 (121878462): peroxisome biogenesis factor 2-like [K06664; EC 2.3.2.27, 2.3.2.36]
- 121864927: peroxisomal membrane protein 2-like [K13347]
- 121853932: protein Mpv17-like isoform X1 [K13348]
- 121855455: PXMP2/4 family protein 4-like [K13348]
- 121856366: mpv17-like protein 2 [K13348]
- 121859628: protein sym1-like [K13348]
- 121872963: mpv17-like protein [K13349]
- Pex11ab (121875128): peroxisomal membrane protein 11A-like [K13352]
- Pex11c (121870641): peroxisomal membrane protein 11C-like [K13353]
- PMP34 (121858719): peroxisomal membrane protein PMP34-like [K13354]
- Hacl (121861697): 2-hydroxyacyl-CoA lyase 1-like isoform X1 [K12261; EC 4.1.2.63]
- Amacr (121870997): LOW QUALITY PROTEIN: alpha-methylacyl-CoA racemase-like [K01796; EC 5.1.99.4]
- 121860504: phytanoyl-CoA dioxygenase, peroxisomal-like [K00477; EC 1.14.11.18]
- 121875779: phytanoyl-CoA dioxygenase, peroxisomal-like [K00477; EC 1.14.11.18]
- ACOX1 (121858649): probable peroxisomal acyl-coenzyme A oxidase 1 isoform X1 [K00232; EC 1.3.3.6]
- 121861705: acyl-coenzyme A oxidase 3, peroxisomal-like [K00232; EC 1.3.3.6]
- 121868797: peroxisomal acyl-coenzyme A oxidase 1-like isoform X1 [K00232; EC 1.3.3.6]
- 121875347: peroxisomal acyl-coenzyme A oxidase 3-like isoform X1 [K00232; EC 1.3.3.6]
- Mfe2 (121875772): peroxisomal multifunctional enzyme type 2-like [K12405; EC 1.1.1.-, 4.2.1.107, 4.2.1.119]
- 121866073: sterol carrier protein 2-like [K08764; EC 2.3.1.176]
- 121871783: bile acid-CoA:amino acid N-acyltransferase-like [K00659; EC 2.3.1.65, 3.1.2.27, 3.1.2.2]
- 121878268: delta(3,5)-Delta(2,4)-dienoyl-CoA isomerase, mitochondrial-like isoform X1 [K12663; EC 5.3.3.21]
- 121853499: ATP-binding cassette sub-family D member 2-like [K05676; EC 7.6.2.4]
- 121875653: lysosomal cobalamin transporter ABCD4-like [K05678; EC 7.6.2.8]
- Acsl (121862407): long-chain-fatty-acid--CoA ligase 4-like [K01897; EC 6.2.1.3]
- 121868800: long chain acyl-CoA synthetase 8-like [K01897; EC 6.2.1.3]
- 121870593: long-chain-fatty-acid--CoA ligase 4-like [K01897; EC 6.2.1.3]
- 121878196: long-chain-fatty-acid--CoA ligase 1-like isoform X1 [K01897; EC 6.2.1.3]
- 121856674: peroxisomal trans-2-enoyl-CoA reductase-like [K07753; EC 1.3.1.38]
- 121871422: peroxisomal trans-2-enoyl-CoA reductase-like [K07753; EC 1.3.1.38]
- 121867336: enoyl-CoA delta isomerase 2-like [K13239; EC 5.3.3.8]
- 121868775: enoyl-CoA delta isomerase 2-like [K13239; EC 5.3.3.8]
- 121868848: enoyl-CoA delta isomerase 3, peroxisomal-like isoform X1 [K13239; EC 5.3.3.8]
- 121877977: LOW QUALITY PROTEIN: enoyl-CoA delta isomerase 2-like [K13239; EC 5.3.3.8]
- 121860907: NAD(P)H pyrophosphatase NUDT13, mitochondrial-like isoform X1 [K03426; EC 3.6.1.22]
- 121876599: nucleoside diphosphate-linked moiety X motif 19-like [K13355; EC 3.6.1.77]
- 121855906: carnitine O-acetyltransferase-like isoform X1 [K00624; EC 2.3.1.7]
- 121872648: peroxisomal carnitine O-octanoyltransferase-like isoform X1 [K05940; EC 2.3.1.137]
- 121878380: malonyl-CoA decarboxylase, mitochondrial-like [K01578; EC 4.1.1.9]
- Dhap-at (121859288): dihydroxyacetone phosphate acyltransferase-like [K00649; EC 2.3.1.42]
- Agps (121860071): alkyldihydroxyacetonephosphate synthase, peroxisomal-like [K00803; EC 2.5.1.26]
- 121867898: putative fatty acyl-CoA reductase CG5065 isoform X1 [K13356; EC 1.2.1.84]
- 121867899: putative fatty acyl-CoA reductase CG5065 [K13356; EC 1.2.1.84]
- 121860005: phosphomevalonate kinase-like [K13273; EC 2.7.4.2]
- 121860006: phosphomevalonate kinase-like [K13273; EC 2.7.4.2]
- 121866475: D-aspartate oxidase-like [K00272; EC 1.4.3.1]
- Daao1 (121879920): D-aspartate oxidase-like [K00272; EC 1.4.3.1]
- 121860402: isocitrate dehydrogenase [NADP], mitochondrial-like [K00031; EC 1.1.1.42]
- Idh (121880047): isocitrate dehydrogenase [NADP] cytoplasmic-like [K00031; EC 1.1.1.42]
- 121878335: peroxisomal N(1)-acetyl-spermine/spermidine oxidase-like isoform X1 [K00308; EC 1.5.3.13]
- 121857728: peroxisomal sarcosine oxidase-like [K00306; EC 1.5.3.1, 1.5.3.7]
- 121872591: peroxisomal sarcosine oxidase-like isoform X1 [K00306; EC 1.5.3.1, 1.5.3.7]
- 121854497: hydroxymethylglutaryl-CoA lyase, mitochondrial-like isoform X1 [K01640; EC 4.1.3.4]
- Hao (121870966): hydroxyacid oxidase 1-like [K11517; EC 1.1.3.15]
- 121869981: catalase-like [K03781; EC 1.11.1.6]
- Prx5 (121862879): peroxiredoxin-5, mitochondrial-like [K11187; EC 1.11.1.24]
- 121856450: superoxide dismutase [Cu-Zn]-like [K04565; EC 1.15.1.1]
- 121865453: superoxide dismutase [Cu-Zn]-like [K04565; EC 1.15.1.1]
- 121872887: LOW QUALITY PROTEIN: superoxide dismutase [Cu-Zn]-like [K04565; EC 1.15.1.1]
- 121878540: LOW QUALITY PROTEIN: superoxide dismutase [Cu-Zn]-like [K04565; EC 1.15.1.1]
- 121878765: superoxide dismutase [Cu-Zn]-like [K04565; EC 1.15.1.1]
- Sod2 (121854807): superoxide dismutase [Mn], mitochondrial-like [K04564; EC 1.15.1.1]
- 121874934: superoxide dismutase [Mn], mitochondrial-like isoform X1 [K04564; EC 1.15.1.1]
- 121874935: superoxide dismutase [Mn], mitochondrial [K04564; EC 1.15.1.1]
- 121856311: peroxiredoxin 1-like isoform X1 [K13279; EC 1.11.1.24]
- 121860143: glutathione S-transferase kappa 1-like [K13299; EC 2.5.1.18]
- ry (121855940): xanthine dehydrogenase/oxidase-like isoform X1 [K00106; EC 1.17.1.4, 1.17.3.2]
- 121863052: indole-3-acetaldehyde oxidase-like [K00106; EC 1.17.1.4, 1.17.3.2]
- 121873153: xanthine dehydrogenase/oxidase-like [K00106; EC 1.17.1.4, 1.17.3.2]
- 121856044: dehydrogenase/reductase SDR family member 4-like [K11147; EC 1.1.-.-]

The pathway described above: Peroxisome - Homarus americanus (American lobster)
KEGG pathway hame04146
Class: Cellular Processes > Transport and catabolism

Peroxisomes are essential organelles that play a key role in redox signalling and lipid homeostasis. They contribute to many crucial metabolic processes such as fatty acid oxidation, biosynthesis of ether lipids and free radical detoxification. The biogenesis of peroxisomes starts with the early peroxins PEX3, PEX16 and PEX19 and proceeds via several steps. The import of membrane proteins into peroxisomes needs PEX19 for recognition, targeting and insertion via docking at PEX3. Matrix proteins in the cytosol are recognized by peroxisomal targeting signals (PTS) and transported to the docking complex at the peroxisomal membrane. Peroxisomes' deficiencies lead to severe and often fatal inherited peroxisomal disorders (PD). PDs are usually classified in two groups. The first group is disorders of peroxisome biogenesis which include Zellweger syndrome, and the second group is single peroxisomal enzyme deficiencies.

Related pathways
- Fatty acid degradation; Purine metabolism; Glycerophospholipid metabolism; Ether lipid metabolism; Retinol metabolism; Terpenoid backbone biosynthesis
